# Other glycan degradation - Rhizobium laguerreae
KEGG pathway rlw00511
Organism: Rhizobium laguerreae (Prokaryotes > Bacteria > Alphaproteobacteria > Rhizobium)
The steps and any description are KEGG's general ones. This genome's genes are matched to them by orthology.
Class: Metabolism > Glycan biosynthesis and metabolism

Genes:
  RlegWSM1455_17015: beta-galactosidase [K01190; EC 3.2.1.23]
  RlegWSM1455_19080: glycoside hydrolase family 2 protein [K01190; EC 3.2.1.23]
  RlegWSM1455_18945: family 20 glycosylhydrolase [K12373; EC 3.2.1.52]
  RlegWSM1455_31135: beta-N-acetylhexosaminidase [K12373; EC 3.2.1.52]
  RlegWSM1455_25510: glycosyl hydrolase-related protein [K01191; EC 3.2.1.24]
  RlegWSM1455_20685: glycoside hydrolase family 2 protein [K01192; EC 3.2.1.25]
  RlegWSM1455_00710: glycoside hydrolase family 2 protein [K01192; EC 3.2.1.25]
  RlegWSM1455_11715: glycoside hydrolase family 2 protein [K01192; EC 3.2.1.25]
  RlegWSM1455_28610: alpha-L-fucosidase [K01206; EC 3.2.1.51]
  RlegWSM1455_33190: alpha-L-fucosidase [K01206; EC 3.2.1.51]
